Fatty acid synthesis in Paracoccus yeei ATCC BAA 599 (part 2 of 2)
Subsystem of AGORA2 Paracoccus yeei ATCC BAA 599, a genome-scale metabolic model of Paracoccus yeei ATCC BAA 599, version 2.01. It holds 128 reactions and 40 genes.
Reactions are grouped by the subsystem they have in other AGORA2 strains.

66. 12-methyl-tridecanoyl-ACPmalonyl-[acyl-carrier-protein] C-acyltransferase (decarboxylating) (3OAS12M13), EC 2.3.1.41
   12-methyl-tridecanoyl-ACP + H+ + Malonyl-[acyl-carrier protein] => 14-methyl-3-oxo-pentadecanoyl-ACP + acyl carrier protein + CO2  (cytoplasm)
   Genes: g.242186.CDS.110 and g.242186.CDS.329

67. 14-methyl-3-oxo-pentadecanoyl-ACPNADP+ oxidoreductase (3OAR14M15), EC 1.1.1.100
   14-methyl-3-oxo-pentadecanoyl-ACP + H+ + NADPH <=> 14-methyl-3-hydroxy-pentadecanoyl-ACP + NADP+  (cytoplasm)
   Genes: g.242186.CDS.1704 or g.242186.CDS.3544 or g.242186.CDS.3724 or g.242186.CDS.104 or g.242186.CDS.3363 or g.242186.CDS.3417 or g.242186.CDS.3141 or g.242186.CDS.1206 or g.242186.CDS.3947 or g.242186.CDS.1956 or g.242186.CDS.2234 or g.242186.CDS.3056 or g.242186.CDS.1194 or g.242186.CDS.1359 or g.242186.CDS.1420 or g.242186.CDS.989 or g.242186.CDS.1676

68. enoyl-[acyl-carrier-protein] reductase (NADH) (n-C14:0) (EAR140x), EC 1.3.1.9
   H+ + NADH + trans-Tetradec-2-enoyl-[acyl-carrier protein] => Myristoyl-ACP (n-C14:0ACP) + NAD+  (cytoplasm)
   Genes: g.242186.CDS.233 or g.242186.CDS.462 or g.242186.CDS.818

69. 3-oxoacyl-[acyl-carrier-protein] synthase (n-C16:0) (3OAS160), EC 2.3.1.41
   H+ + Malonyl-[acyl-carrier protein] + Myristoyl-ACP (n-C14:0ACP) => 3-Oxohexadecanoyl-[acyl-carrier protein] + acyl carrier protein + CO2  (cytoplasm)
   Genes: (g.242186.CDS.110 and g.242186.CDS.329) or g.242186.CDS.586 or g.242186.CDS.1782

70. 3-oxoacyl-[acyl-carrier-protein] reductase (n-C16:0) (3OAR160), EC 1.1.1.100
   3-Oxohexadecanoyl-[acyl-carrier protein] + H+ + NADPH <=> R-3-hydroxypalmitoyl-[acyl-carrier protein] + NADP+  (cytoplasm)
   Genes: g.242186.CDS.1704 or g.242186.CDS.3724 or g.242186.CDS.3544 or g.242186.CDS.3363 or g.242186.CDS.104 or g.242186.CDS.3417 or g.242186.CDS.3141 or g.242186.CDS.1206 or g.242186.CDS.3947 or g.242186.CDS.1956 or g.242186.CDS.2234 or g.242186.CDS.3056 or g.242186.CDS.1194 or g.242186.CDS.1359 or g.242186.CDS.1420 or g.242186.CDS.989 or g.242186.CDS.1676

71. 14-methyl-trans-pentadec-2-enoyl-ACPNAD+ oxidoreductase (A-specific) (EAR14M15x), EC 1.3.1.9
   14-methyl-trans-pentadec-2-enoyl-ACP + H+ + NADH => 14-methyl-pentadecanoyl-ACP + NAD+  (cytoplasm)
   Genes: g.242186.CDS.818 or g.242186.CDS.233 or g.242186.CDS.462

72. enoyl-[acyl-carrier-protein] reductase (NADH) (n-C16:0) (EAR160x), EC 1.3.1.9
   H+ + NADH + trans-Hexadec-2-enoyl-[acyl-carrier protein] => NAD+ + Palmitoyl-ACP (n-C16:0ACP)  (cytoplasm)
   Genes: g.242186.CDS.818 or g.242186.CDS.462 or g.242186.CDS.233

73. 3-oxoacyl-[acyl-carrier-protein] synthase (n-C18:0) (3OAS180), EC 2.3.1.41
   H+ + Malonyl-[acyl-carrier protein] + Palmitoyl-ACP (n-C16:0ACP) => 3-Oxooctadecanoyl-[acyl-carrier protein] + acyl carrier protein + CO2  (cytoplasm)
   Genes: g.242186.CDS.329 and g.242186.CDS.110

74. 3-oxoacyl-[acyl-carrier-protein] reductase (n-C18:0) (3OAR180), EC 1.1.1.100
   3-Oxooctadecanoyl-[acyl-carrier protein] + H+ + NADPH <=> (R)-3-Hydroxyoctadecanoyl-[acyl-carrier protein] + NADP+  (cytoplasm)
   Genes: g.242186.CDS.989 or g.242186.CDS.1676 or g.242186.CDS.3056 or g.242186.CDS.1194 or g.242186.CDS.1359 or g.242186.CDS.1420 or g.242186.CDS.2234 or g.242186.CDS.1206 or g.242186.CDS.3947 or g.242186.CDS.1956 or g.242186.CDS.3417 or g.242186.CDS.3141 or g.242186.CDS.104 or g.242186.CDS.3363 or g.242186.CDS.1704 or g.242186.CDS.3544 or g.242186.CDS.3724

75. enoyl-[acyl-carrier-protein] reductase (NADH) (n-C18:0) (EAR180x), EC 1.3.1.9
   H+ + NADH + trans-octadec-2-enoyl-[acyl-carrier protein] => NAD+ + Octadecanoyl-ACP (n-C18:0ACP)  (cytoplasm)
   Genes: g.242186.CDS.233 or g.242186.CDS.462 or g.242186.CDS.818

76. enoyl-[acyl-carrier-protein] reductase (NADH) (n-C4:0) (EAR40x), EC 1.3.1.9
   But-2-enoyl-[acyl-carrier protein] + H+ + NADH => Butyryl-ACP (n-C4:0ACP) + NAD+  (cytoplasm)
   Genes: g.242186.CDS.233 or g.242186.CDS.462 or g.242186.CDS.818

77. 3-oxoacyl-[acyl-carrier-protein] synthase (n-C6:0) (3OAS60), EC 2.3.1.41
   Butyryl-ACP (n-C4:0ACP) + H+ + Malonyl-[acyl-carrier protein] => 3-Oxohexanoyl-[acyl-carrier protein] + acyl carrier protein + CO2  (cytoplasm)
   Genes: (g.242186.CDS.329 and g.242186.CDS.110) or g.242186.CDS.586 or g.242186.CDS.1782

78. 3-oxoacyl-[acyl-carrier-protein] reductase (n-C6:0) (3OAR60), EC 1.1.1.100
   3-Oxohexanoyl-[acyl-carrier protein] + H+ + NADPH <=> (R)-3-Hydroxyhexanoyl-[acyl-carrier protein] + NADP+  (cytoplasm)
   Genes: g.242186.CDS.3056 or g.242186.CDS.1194 or g.242186.CDS.1420 or g.242186.CDS.1359 or g.242186.CDS.989 or g.242186.CDS.1676 or g.242186.CDS.3947 or g.242186.CDS.1206 or g.242186.CDS.1956 or g.242186.CDS.2234 or g.242186.CDS.3141 or g.242186.CDS.3417 or g.242186.CDS.1704 or g.242186.CDS.3544 or g.242186.CDS.3724 or g.242186.CDS.3363 or g.242186.CDS.104

79. 4-methyl-trans-pent-2-enoyl-ACPNAD+ oxidoreductase (A-specific) (EAR4M5x), EC 1.3.1.9
   4-methyl-trans-pent-2-enoyl-ACP + H+ + NADH => 4-methyl-pentanoyl-ACP + NAD+  (cytoplasm)
   Genes: g.242186.CDS.818 or g.242186.CDS.462 or g.242186.CDS.233

80. 4-methyl-pentanoyl-ACPmalonyl-[acyl-carrier-protein] C-acyltransferase (decarboxylating) (3OAS4M5), EC 2.3.1.41
   4-methyl-pentanoyl-ACP + H+ + Malonyl-[acyl-carrier protein] => 6-methyl-3-oxo-heptanoyl-ACP + acyl carrier protein + CO2  (cytoplasm)
   Genes: g.242186.CDS.329 and g.242186.CDS.110

81. 6-methyl-3-oxo-heptanoyl-ACPNADP+ oxidoreductase (3OAR6M7), EC 1.1.1.100
   6-methyl-3-oxo-heptanoyl-ACP + H+ + NADPH <=> 6-methyl-3-hydroxy-heptanoyl-ACP + NADP+  (cytoplasm)
   Genes: g.242186.CDS.3417 or g.242186.CDS.3141 or g.242186.CDS.1704 or g.242186.CDS.3724 or g.242186.CDS.3544 or g.242186.CDS.104 or g.242186.CDS.3363 or g.242186.CDS.1194 or g.242186.CDS.3056 or g.242186.CDS.1359 or g.242186.CDS.1420 or g.242186.CDS.989 or g.242186.CDS.1676 or g.242186.CDS.1206 or g.242186.CDS.3947 or g.242186.CDS.1956 or g.242186.CDS.2234

82. enoyl-[acyl-carrier-protein] reductase (NADH) (n-C6:0) (EAR60x), EC 1.3.1.9
   H+ + NADH + trans-Hex-2-enoyl-[acyl-carrier protein] => Hexanoyl-ACP (n-C6:0ACP) + NAD+  (cytoplasm)
   Genes: g.242186.CDS.818 or g.242186.CDS.233 or g.242186.CDS.462

83. 3-oxoacyl-[acyl-carrier-protein] synthase (n-C8:0) (3OAS80), EC 2.3.1.41
   H+ + Hexanoyl-ACP (n-C6:0ACP) + Malonyl-[acyl-carrier protein] => 3-Oxooctanoyl-[acyl-carrier protein] + acyl carrier protein + CO2  (cytoplasm)
   Genes: (g.242186.CDS.110 and g.242186.CDS.329) or g.242186.CDS.586 or g.242186.CDS.1782

84. 3-oxoacyl-[acyl-carrier-protein] reductase (n-C8:0) (3OAR80), EC 1.1.1.100
   3-Oxooctanoyl-[acyl-carrier protein] + H+ + NADPH <=> (R)-3-Hydroxyoctanoyl-[acyl-carrier protein] + NADP+  (cytoplasm)
   Genes: g.242186.CDS.1676 or g.242186.CDS.989 or g.242186.CDS.1359 or g.242186.CDS.1420 or g.242186.CDS.3056 or g.242186.CDS.1194 or g.242186.CDS.2234 or g.242186.CDS.1956 or g.242186.CDS.1206 or g.242186.CDS.3947 or g.242186.CDS.3141 or g.242186.CDS.3417 or g.242186.CDS.104 or g.242186.CDS.3363 or g.242186.CDS.3544 or g.242186.CDS.3724 or g.242186.CDS.1704

85. 6-methyl-trans-hept-2-enoyl-ACPNAD+ oxidoreductase (A-specific) (EAR6M7x), EC 1.3.1.9
   6-methyl-trans-hept-2-enoyl-ACP + H+ + NADH => 6-methyl-heptanoyl-ACP + NAD+  (cytoplasm)
   Genes: g.242186.CDS.462 or g.242186.CDS.233 or g.242186.CDS.818

86. 6-methyl-heptanoyl-ACPmalonyl-[acyl-carrier-protein] C-acyltransferase (decarboxylating) (3OAS6M7), EC 2.3.1.41
   6-methyl-heptanoyl-ACP + H+ + Malonyl-[acyl-carrier protein] => 8-methyl-3-oxo-nonanoyl-ACP + acyl carrier protein + CO2  (cytoplasm)
   Genes: g.242186.CDS.110 and g.242186.CDS.329

87. 8-methyl-3-oxo-nonanoyl-ACPNADP+ oxidoreductase (3OAR8M9), EC 1.1.1.100
   8-methyl-3-oxo-nonanoyl-ACP + H+ + NADPH <=> 8-methyl-3-hydroxy-nonanoyl-ACP + NADP+  (cytoplasm)
   Genes: g.242186.CDS.3141 or g.242186.CDS.3417 or g.242186.CDS.3724 or g.242186.CDS.3544 or g.242186.CDS.1704 or g.242186.CDS.3363 or g.242186.CDS.104 or g.242186.CDS.1359 or g.242186.CDS.1420 or g.242186.CDS.1194 or g.242186.CDS.3056 or g.242186.CDS.1676 or g.242186.CDS.989 or g.242186.CDS.1956 or g.242186.CDS.1206 or g.242186.CDS.3947 or g.242186.CDS.2234

88. enoyl-[acyl-carrier-protein] reductase (NADH) (n-C8:0) (EAR80x), EC 1.3.1.9
   H+ + NADH + trans-Oct-2-enoyl-[acyl-carrier protein] => NAD+ + Octanoyl-ACP (n-C8:0ACP)  (cytoplasm)
   Genes: g.242186.CDS.818 or g.242186.CDS.462 or g.242186.CDS.233

89. 3-oxoacyl-[acyl-carrier-protein] synthase (n-C10:0) (3OAS100), EC 2.3.1.41
   H+ + Malonyl-[acyl-carrier protein] + Octanoyl-ACP (n-C8:0ACP) => 3-Oxodecanoyl-[acyl-carrier protein] + acyl carrier protein + CO2  (cytoplasm)
   Genes: (g.242186.CDS.110 and g.242186.CDS.329) or g.242186.CDS.586 or g.242186.CDS.1782

90. 3-oxoacyl-[acyl-carrier-protein] reductase (n-C10:0) (3OAR100), EC 1.1.1.100
   3-Oxodecanoyl-[acyl-carrier protein] + H+ + NADPH <=> (R)-3-Hydroxydecanoyl-[acyl-carrier protein] + NADP+  (cytoplasm)
   Genes: g.242186.CDS.1676 or g.242186.CDS.989 or g.242186.CDS.1420 or g.242186.CDS.1359 or g.242186.CDS.1194 or g.242186.CDS.3056 or g.242186.CDS.2234 or g.242186.CDS.1956 or g.242186.CDS.1206 or g.242186.CDS.3947 or g.242186.CDS.3417 or g.242186.CDS.3141 or g.242186.CDS.3363 or g.242186.CDS.104 or g.242186.CDS.3544 or g.242186.CDS.3724 or g.242186.CDS.1704

91. 8-methyl-trans-non-2-enoyl-ACPNAD+ oxidoreductase (A-specific) (EAR8M9x), EC 1.3.1.9
   8-methyl-trans-non-2-enoyl-ACP + H+ + NADH => 8-methyl-nonanoyl-ACP + NAD+  (cytoplasm)
   Genes: g.242186.CDS.818 or g.242186.CDS.233 or g.242186.CDS.462

92. 8-methyl-nonanoyl-ACPmalonyl-[acyl-carrier-protein] C-acyltransferase (decarboxylating) (3OAS8M9), EC 2.3.1.41
   8-methyl-nonanoyl-ACP + H+ + Malonyl-[acyl-carrier protein] => 10-methyl-3-oxo-undecanoyl-ACP + acyl carrier protein + CO2  (cytoplasm)
   Genes: g.242186.CDS.329 and g.242186.CDS.110

93. 10-methyl-3-oxo-undecanoyl-ACPNADP+ oxidoreductase (3OAR10M11), EC 1.1.1.100
   10-methyl-3-oxo-undecanoyl-ACP + H+ + NADPH <=> 10-methyl-3-hydroxy-undecanoyl-ACP + NADP+  (cytoplasm)
   Genes: g.242186.CDS.3544 or g.242186.CDS.3724 or g.242186.CDS.1704 or g.242186.CDS.3363 or g.242186.CDS.104 or g.242186.CDS.3141 or g.242186.CDS.3417 or g.242186.CDS.1956 or g.242186.CDS.3947 or g.242186.CDS.1206 or g.242186.CDS.2234 or g.242186.CDS.1420 or g.242186.CDS.1359 or g.242186.CDS.1194 or g.242186.CDS.3056 or g.242186.CDS.1676 or g.242186.CDS.989

94. 3-hydroxyacyl-CoA dehydratase (3-hydroxyisobutyryl-CoA) (ECOAH12), EC 4.2.1.17
   2-Methylprop-2-enoyl-CoA + H2O => (S)-3-Hydroxyisobutyryl-CoA  (cytoplasm)
   Genes: g.242186.CDS.4083 or g.242186.CDS.3673 or g.242186.CDS.691 or g.242186.CDS.789 or g.242186.CDS.1230 or g.242186.CDS.951

95. 2-Methylprop-2-enoyl-CoA (2-Methylbut-2-enoyl-CoA) (ECOAH9), EC 4.2.1.17
   2-methylcrotonoyl-CoA(4-) + H2O <=> (2S,3S)-3-hydroxy-2-methylbutanoyl-CoA(4-)  (cytoplasm)
   Genes: g.242186.CDS.4083 or g.242186.CDS.3673 or g.242186.CDS.691 or g.242186.CDS.1230 or g.242186.CDS.789 or g.242186.CDS.951 or g.242186.CDS.418

96. 3-hydroxyacyl-CoA dehydrogenase (2-Methylacetoacetyl-CoA) (HACD9), EC 1.1.1.35
   (2S,3S)-3-hydroxy-2-methylbutanoyl-CoA(4-) + NAD+ <=> 2-methylacetoacetyl-CoA(4-) + H+ + NADH  (cytoplasm)
   Genes: ((g.242186.CDS.1009 or g.242186.CDS.1867 or g.242186.CDS.418 or g.242186.CDS.3673) and g.242186.CDS.418) or g.242186.CDS.1009 or g.242186.CDS.3673 or g.242186.CDS.418 or g.242186.CDS.1867

97. fatty-acid--CoA ligase (tetradecanoate) (FACOAL140)
   ATP + CoA + tetradecanoate (n-C14:0) <=> AMP + Diphosphate + Tetradecanoyl-CoA (n-C14:0CoA)  (cytoplasm)
   Genes: g.242186.CDS.957 or g.242186.CDS.2584 or g.242186.CDS.2254 or g.242186.CDS.4065 or g.242186.CDS.4012

98. C160 Fatty Acid Activation (FACOAL160i), EC 6.2.1.3
   ATP + CoA + Hexadecanoate (n-C16:0) => AMP + Palmitoyl-CoA (n-C16:0CoA) + Diphosphate  (cytoplasm)
   Genes: g.242186.CDS.957 or g.242186.CDS.4012 or g.242186.CDS.2584 or g.242186.CDS.2254 or g.242186.CDS.4065 or g.242186.CDS.193

99. Fatty-Acid- Coenzyme A Ligase (Hexadecenoate) (FACOAL161)
   ATP + CoA + Hexadecenoate (n-C16:1) <=> AMP + Hexadecenoyl-CoA (n-C16:1CoA) + Diphosphate  (cytoplasm)
   Genes: g.242186.CDS.957 or g.242186.CDS.2254 or g.242186.CDS.2584 or g.242186.CDS.4065 or g.242186.CDS.4012

100. C180 Fatty Acid Activation (FACOAL180i), EC 6.2.1.3
   ATP + CoA + octadecanoate (n-C18:0) => AMP + Diphosphate + Stearoyl-CoA (n-C18:0CoA)  (cytoplasm)
   Genes: g.242186.CDS.957 or g.242186.CDS.4065 or g.242186.CDS.2584 or g.242186.CDS.2254 or g.242186.CDS.4012

101. C181 Fatty Acid Activation (FACOAL181i), EC 6.2.1.3
   ATP + CoA + octadecenoate (n-C18:1) => AMP + Octadecenoyl-CoA (n-C18:1CoA) + Diphosphate  (cytoplasm)
   Genes: g.242186.CDS.957 or g.242186.CDS.4012 or g.242186.CDS.4065 or g.242186.CDS.2584 or g.242186.CDS.2254

102. fatty-acid--CoA ligase (ANTEISO15) (FACOALAI15), EC 6.2.1.3
   ATP + CoA + Fatty acid (Anteiso-C15:0) <=> fa4coa,Anteiso-C15:0 CoA Anteisopentadecanoyl-CoA + AMP + Diphosphate  (cytoplasm)
   Genes: g.242186.CDS.2584 or g.242186.CDS.2254 or g.242186.CDS.4065 or g.242186.CDS.4012 or g.242186.CDS.957

103. fatty-acid--CoA ligase (ANTEISO17) (FACOALAI17), EC 6.2.1.3
   ATP + CoA + Fatty acid (Anteiso-C17:0) <=> fa12coa,Anteiso-C17:0 CoA Anteisoheptadecanoyl-CoA + AMP + Diphosphate  (cytoplasm)
   Genes: g.242186.CDS.957 or g.242186.CDS.2254 or g.242186.CDS.2584 or g.242186.CDS.4065 or g.242186.CDS.4012

104. fatty-acid--CoA ligase (ISO14) (FACOALI14), EC 6.2.1.3
   ATP + CoA + Fatty acid (Iso-C14:0) <=> AMP + fa1coa,Iso-C14:0 CoA Isotetradecanoyl-CoA + Diphosphate  (cytoplasm)
   Genes: g.242186.CDS.957 or g.242186.CDS.4012 or g.242186.CDS.2584 or g.242186.CDS.2254 or g.242186.CDS.4065

105. fatty-acid--CoA ligase (ISO15) (FACOALI15), EC 6.2.1.3
   ATP + CoA + Fatty acid (Iso-C15:0) <=> AMP + fa3coa,Iso-C15:0 CoA Isopentadecanoyl-CoA + Diphosphate  (cytoplasm)
   Genes: g.242186.CDS.4012 or g.242186.CDS.4065 or g.242186.CDS.2584 or g.242186.CDS.2254 or g.242186.CDS.957

106. fatty-acid--CoA ligase (ISO16) (FACOALI16), EC 6.2.1.3
   ATP + CoA + Fatty acid (iso-C16:0) <=> AMP + fa6coa,Iso-C16:0 CoA Isohexadecanoyl-CoA + Diphosphate  (cytoplasm)
   Genes: g.242186.CDS.2584 or g.242186.CDS.2254 or g.242186.CDS.4065 or g.242186.CDS.4012 or g.242186.CDS.957

107. fatty-acid--CoA ligase (ISO17) (FACOALI17), EC 6.2.1.3
   ATP + CoA + Fatty acid (Iso-C17:0) <=> AMP + fa11coa, Iso-C17:0 CoA Isoheptadecanoyl-CoA + Diphosphate  (cytoplasm)
   Genes: g.242186.CDS.4012 or g.242186.CDS.2584 or g.242186.CDS.4065 or g.242186.CDS.2254 or g.242186.CDS.957

108. 3-hydroxyacyl-CoA dehydrogenase (acetoacetyl-CoA) (HACD1), EC 1.1.1.35
   Acetoacetyl-CoA + H+ + NADH <=> (S)-3-hydroxybutanoyl-CoA(4-) + NAD+  (cytoplasm)
   Genes: ((g.242186.CDS.1009 or g.242186.CDS.3673 or g.242186.CDS.418 or g.242186.CDS.1867) and g.242186.CDS.418) or g.242186.CDS.1009 or g.242186.CDS.1867 or g.242186.CDS.3673 or g.242186.CDS.418

109. 3-hydroxyacyl-CoA dehydratase (3-hydroxybutanoyl-CoA) (ECOAH1), EC 4.2.1.17
   (S)-3-hydroxybutanoyl-CoA(4-) <=> crotonoyl-CoA(4-) + H2O  (cytoplasm)
   Genes: g.242186.CDS.3673 or g.242186.CDS.4083 or g.242186.CDS.951 or g.242186.CDS.691 or g.242186.CDS.1230 or g.242186.CDS.789

110. 3-hydroxyacyl-CoA dehydrogenase (3-oxohexanoyl-CoA) (HACD2), EC 1.1.1.35
   3-Oxohexanoyl-CoA + H+ + NADH <=> (S)-3-Hydroxyhexanoyl-CoA + NAD+  (cytoplasm)
   Genes: ((g.242186.CDS.1009 or g.242186.CDS.418 or g.242186.CDS.3673 or g.242186.CDS.1867) and g.242186.CDS.418) or g.242186.CDS.1867 or g.242186.CDS.3673 or g.242186.CDS.418 or g.242186.CDS.1009

111. 3-hydroxyacyl-CoA dehydrogenase (3-oxooctanoyl-CoA) (HACD3), EC 1.1.1.35
   3-Oxooctanoyl-CoA + H+ + NADH <=> (S)-3-Hydroxyoctanoyl-CoA + NAD+  (cytoplasm)
   Genes: ((g.242186.CDS.1009 or g.242186.CDS.3673 or g.242186.CDS.418 or g.242186.CDS.1867) and g.242186.CDS.418) or g.242186.CDS.1009 or g.242186.CDS.418 or g.242186.CDS.3673 or g.242186.CDS.1867

112. 3-hydroxyacyl-CoA dehydratase (3-hydroxyoctanoyl-CoA) (ECOAH3), EC 4.2.1.17
   (S)-3-Hydroxyoctanoyl-CoA <=> H2O + trans-Oct-2-enoyl-CoA  (cytoplasm)
   Genes: g.242186.CDS.3673 or g.242186.CDS.4083 or g.242186.CDS.951 or g.242186.CDS.1230 or g.242186.CDS.789 or g.242186.CDS.691

113. acyl-CoA dehydrogenase (octanoyl-CoA), reversed (ACOAD3rev), EC 1.3.8.7, 1.3.8.8
   H+ + NADH + trans-Oct-2-enoyl-CoA => NAD+ + Octanoyl-CoA (n-C8:0CoA)  (cytoplasm)
   Genes: g.242186.CDS.3291

114. 3-hydroxyacyl-CoA dehydrogenase (3-oxodecanoyl-CoA) (HACD4), EC 1.1.1.35
   3-Oxodecanoyl-CoA + H+ + NADH <=> (S)-3-Hydroxydecanoyl-CoA + NAD+  (cytoplasm)
   Genes: (g.242186.CDS.418 and (g.242186.CDS.418 or g.242186.CDS.3673 or g.242186.CDS.1867 or g.242186.CDS.1009)) or g.242186.CDS.1009 or g.242186.CDS.1867 or g.242186.CDS.418 or g.242186.CDS.3673

115. 3-hydroxyacyl-CoA dehydratase (3-hydroxydecanoyl-CoA) (ECOAH4), EC 4.2.1.17
   (S)-3-Hydroxydecanoyl-CoA <=> trans-Dec-2-enoyl-CoA + H2O  (cytoplasm)
   Genes: g.242186.CDS.3673 or g.242186.CDS.4083 or g.242186.CDS.951 or g.242186.CDS.1230 or g.242186.CDS.789 or g.242186.CDS.691

116. acyl-CoA dehydrogenase (decanoyl-CoA), reversed (ACOAD4rev), EC 1.3.8.7, 1.3.8.8
   trans-Dec-2-enoyl-CoA + H+ + NADH => Decanoyl-CoA (n-C10:0CoA) + NAD+  (cytoplasm)
   Genes: g.242186.CDS.3291

117. 3-hydroxyacyl-CoA dehydrogenase (3-oxododecanoyl-CoA) (HACD5), EC 1.1.1.35
   3-Oxododecanoyl-CoA + H+ + NADH <=> (S)-3-Hydroxydodecanoyl-CoA + NAD+  (cytoplasm)
   Genes: ((g.242186.CDS.1867 or g.242186.CDS.3673 or g.242186.CDS.418 or g.242186.CDS.1009) and g.242186.CDS.418) or g.242186.CDS.1867 or g.242186.CDS.3673 or g.242186.CDS.418 or g.242186.CDS.1009

118. 3-hydroxyacyl-CoA dehydratase (3-hydroxydodecanoyl-CoA) (ECOAH5), EC 4.2.1.17
   (S)-3-Hydroxydodecanoyl-CoA <=> trans-Dodec-2-enoyl-CoA + H2O  (cytoplasm)
   Genes: g.242186.CDS.951 or g.242186.CDS.1230 or g.242186.CDS.789 or g.242186.CDS.691 or g.242186.CDS.3673 or g.242186.CDS.4083

119. acyl-CoA dehydrogenase (dodecanoyl-CoA), reversed (ACOAD5rev), EC 1.3.8.7, 1.3.8.8
   trans-Dodec-2-enoyl-CoA + H+ + NADH => Dodecanoyl-CoA (n-C12:0CoA) + NAD+  (cytoplasm)
   Genes: g.242186.CDS.3291

120. 3-hydroxyacyl-CoA dehydrogenase (3-oxotetradecanoyl-CoA) (HACD6), EC 1.1.1.35
   3-Oxotetradecanoyl-CoA + H+ + NADH <=> (S)-3-Hydroxytetradecanoyl-CoA + NAD+  (cytoplasm)
   Genes: ((g.242186.CDS.1009 or g.242186.CDS.1867 or g.242186.CDS.3673 or g.242186.CDS.418) and g.242186.CDS.418) or g.242186.CDS.1009 or g.242186.CDS.3673 or g.242186.CDS.418 or g.242186.CDS.1867

121. 3-hydroxyacyl-CoA dehydratase (3-hydroxytetradecanoyl-CoA) (ECOAH6), EC 4.2.1.17
   (S)-3-Hydroxytetradecanoyl-CoA <=> H2O + trans-Tetradec-2-enoyl-CoA  (cytoplasm)
   Genes: g.242186.CDS.1230 or g.242186.CDS.789 or g.242186.CDS.691 or g.242186.CDS.951 or g.242186.CDS.4083 or g.242186.CDS.3673

122. acyl-CoA dehydrogenase (tetradecanoyl-CoA), reversed (ACOAD6rev), EC 1.3.8.7, 1.3.8.8
   H+ + NADH + trans-Tetradec-2-enoyl-CoA => NAD+ + Tetradecanoyl-CoA (n-C14:0CoA)  (cytoplasm)
   Genes: g.242186.CDS.3291

123. 3-hydroxyacyl-CoA dehydrogenase (3-oxohexadecanoyl-CoA) (HACD7), EC 1.1.1.35
   3-oxopalmitoyl-CoA(4-) + H+ + NADH <=> (S)-3-Hydroxyhexadecanoyl-CoA + NAD+  (cytoplasm)
   Genes: (g.242186.CDS.418 and (g.242186.CDS.3673 or g.242186.CDS.418 or g.242186.CDS.1867 or g.242186.CDS.1009)) or g.242186.CDS.418 or g.242186.CDS.3673 or g.242186.CDS.1867 or g.242186.CDS.1009

124. 3-hydroxyacyl-CoA dehydratase (3-hydroxyhexadecanoyl-CoA) (ECOAH7), EC 4.2.1.17
   (S)-3-Hydroxyhexadecanoyl-CoA <=> H2O + trans-Hexadec-2-enoyl-CoA  (cytoplasm)
   Genes: g.242186.CDS.691 or g.242186.CDS.789 or g.242186.CDS.1230 or g.242186.CDS.951 or g.242186.CDS.4083 or g.242186.CDS.3673

125. acyl-CoA dehydrogenase (hexadecanoyl-CoA), irreversible (ACOAD7i), EC 1.3.8.7, 1.3.8.8
   H+ + trans-Hexadec-2-enoyl-CoA + NADH => NAD+ + Palmitoyl-CoA (n-C16:0CoA)  (cytoplasm)
   Genes: g.242186.CDS.3291

126. 3-hydroxyadipyl-CoA dehydrogenase (NADH) (HADPCOADH3), EC 1.1.1.35
   (3S)-3-Hydroxyadipyl-CoA + NAD+ => H+ + NADH + 3-Oxoadipyl-CoA  (cytoplasm)
   Genes: ((g.242186.CDS.418 or g.242186.CDS.3673 or g.242186.CDS.1867 or g.242186.CDS.1009) and g.242186.CDS.418) or g.242186.CDS.3673 or g.242186.CDS.418 or g.242186.CDS.1867 or g.242186.CDS.1009

127. beta-ketoacyl-ACP synthase (KAS14), EC 2.3.1.41
   Acetyl-ACP + H+ + Malonyl-[acyl-carrier protein] => acyl carrier protein + Acetoacetyl-ACP + CO2  (cytoplasm)
   Genes: (g.242186.CDS.110 and g.242186.CDS.329) or g.242186.CDS.586 or g.242186.CDS.1782

128. 3-oxoacyl-[acyl-carrier-protein] reductase (n-C4:0) (3OAR40), EC 1.1.1.100
   Acetoacetyl-ACP + H+ + NADPH <=> (3R)-3-Hydroxyacyl-[acyl-carrier protein] + NADP+  (cytoplasm)
   Genes: g.242186.CDS.1420 or g.242186.CDS.1359 or g.242186.CDS.3056 or g.242186.CDS.1194 or g.242186.CDS.1676 or g.242186.CDS.989 or g.242186.CDS.1956 or g.242186.CDS.3947 or g.242186.CDS.1206 or g.242186.CDS.2234 or g.242186.CDS.3417 or g.242186.CDS.3141 or g.242186.CDS.3544 or g.242186.CDS.3724 or g.242186.CDS.1704 or g.242186.CDS.3363 or g.242186.CDS.104